Organism: Plasmodium cynomolgi strain B. Proteins placed by automatic annotation (unreviewed entries).

Sub-pathway: 4-methyl-5-(2-phosphoethyl)-thiazole from 5-(2-hydroxyethyl)-4-methylthiazole
Step 1 of 1: hydroxyethylthiazole kinase (EC 2.7.1.50). Genes: PCYB_146530 (K6UZ54)
  5-(2-hydroxyethyl)-4-methylthiazole + ATP = 4-methyl-5-(2-phosphooxyethyl)-thiazole + ADP + H(+) [RHEA:24212]

Pathway: thiamine diphosphate biosynthesis (cofactor biosynthesis) in Plasmodium cynomolgi strain B.
